Gut microbiome atlas model msp_1004: Arginine and proline metabolism
Organism: unclassified Clostridiales 2 (metagenomic species pangenome msp_1004)
7 reactions.
The model file names no subsystems; reactions are grouped by the subsystem or pathway that their identifiers have in BiGG, VMH, KEGG or MetaCyc, so a group may be only a fragment of its pathway.

reaction | equation | compartment | EC | gene rule | PMID
rxn01637: N2-Acetyl-L-ornithine:2-oxoglutarate aminotransferase | 2-Oxoglutarate + N-Acetylornithine <=> L-Glutamate + 2-Acetamido-5-oxopentanoate | cytosol | 2.6.1.11 | - | -
rxn01636: N2-Acetyl-L-ornithine:L-glutamate N-acetyltransferase | L-Glutamate + N-Acetylornithine <=> Ornithine + N-Acetyl-L-glutamate | cytosol | 2.3.1.35 | - | -
rxn00470: L-Ornithine carboxy-lyase | Ornithine + H+ => CO2 + Putrescine | cytosol | 4.1.1.17 | - | -
rxn01019: Carbamoyl-phosphate:L-ornithine carbamoyltransferase | Ornithine + Carbamoylphosphate => Phosphate + 2 H+ + Citrulline | cytosol | 2.1.3.3 | - | -
rxn14058: L-Arginine,NADPH:oxygen oxidoreductase (nitric-oxide-forming) | 3 NADPH + 4 O2 + 2 L-Arginine + 3 H+ <=> 4 H2O + 3 NADP + 2 Citrulline + 2 NO | cytosol | 1.14.13.39 | - | -
rxn01917: ATP:N-acetyl-L-glutamate 5-phosphotransferase | ATP + H+ + N-Acetyl-L-glutamate <=> ADP + n-acetylglutamyl-phosphate | cytosol | 2.7.2.8 | - | -
rxn02465: N-Acetyl-L-glutamate-5-semialdehyde:NADP+ 5-oxidoreductase | NADP + Phosphate + 2-Acetamido-5-oxopentanoate <=> NADPH + n-acetylglutamyl-phosphate | cytosol | 1.2.1.38 | - | -